Murein Recycling in Rickettsia canadensis str McKiel
Subsystem of EMBL GEMs Rickettsia canadensis str McKiel, a genome-scale metabolic model of Rickettsia canadensis str McKiel. It holds 25 reactions and 9 genes.
The model file names no subsystems; reactions are grouped by the subsystem or pathway that their identifiers have in BiGG, VMH, KEGG or MetaCyc, so a group may be only a fragment of its pathway.

1. GlcNAc-anhMurNAc transport in via proton symport (periplasm) (AGMt2pp)
   N-Acetyl-D-glucosamine(anhydrous)N-Acetylmuramic acid [periplasm] + H+ [periplasm] => N-Acetyl-D-glucosamine(anhydrous)N-Acetylmuramic acid [cytosol] + H+ [cytosol]
   Genes: WP_012148820.1

2. N-Acetyl-D-glucosamine(anhydrous)N-Acetylmuramyl beta -1,4-N-acetylglucosaminidase (AGMH)
   N-Acetyl-D-glucosamine(anhydrous)N-Acetylmuramic acid + H2O => N-Acetyl-D-glucosamine + 1,6-anhydrous-N-Acetylmuramate  (cytosol)
   Genes: WP_012149057.1

3. N-acetylglucosamine kinase (ACGAMK), EC 2.7.1.59
   N-Acetyl-D-glucosamine + ATP => N-Acetyl-D-glucosamine 6-phosphate + ADP + H+  (cytosol)

4. 1,6-anhydrous-N-Acetylmuramate kinase (ANHMK)
   1,6-anhydrous-N-Acetylmuramate + ATP + H2O => N-acetylmuramate 6-phosphate + ADP + H+  (cytosol)

5. D alanine D alanine dipeptidase (ALAALAD_1), EC 3.4.13.22
   D-Alanyl-D-alanine + H2O => 2 D-Alanine  (periplasm)

6. Murein D,D-endopeptidase (murein4px4px4p) (periplasm) (MDDEP4pp)
   H2O + Three disacharide linked murein units (tetrapeptide crosslinked tetrapeptide (A2pm->D-ala) & tetrapeptide corsslinked tetrapeptide (A2pm->D-ala)) (middle of chain) => Three disacharide linked murein units (tetrapeptide crosslinked tetrapeptide (A2pm->D-ala), one uncrosslinked tetrapaptide) (middle of chain)  (periplasm)

7. Murein lytic transglycosylase (murein4px4p4p) (periplasm) (MLTGY4pp)
   Three disacharide linked murein units (tetrapeptide crosslinked tetrapeptide (A2pm->D-ala), one uncrosslinked tetrapaptide) (middle of chain) => N-Acetyl-D-glucosamine(anhydrous)N-Acetylmuramyl-tetrapeptide + Two disacharide linked murein units, tetrapeptide corsslinked tetrapeptide (A2pm->D-ala) (middle of chain)  (periplasm)
   Genes: WP_012148807.1

8. GlcNAc-anhMurNAc tetrapeptide transport in via proton symport (periplasm) (AGM4Pt2pp)
   N-Acetyl-D-glucosamine(anhydrous)N-Acetylmuramyl-tetrapeptide [periplasm] + H+ [periplasm] => N-Acetyl-D-glucosamine(anhydrous)N-Acetylmuramyl-tetrapeptide [cytosol] + H+ [cytosol]
   Genes: WP_012148820.1

9. N-Acetyl-D-glucosamine(anhydrous)N-Acetylmuramyl-tetrapeptide amidase (AGM4PA)
   N-Acetyl-D-glucosamine(anhydrous)N-Acetylmuramyl-tetrapeptide + H2O => L-alanine-D-glutamate-meso-2,6-diaminoheptanedioate-D-alanine + N-Acetyl-D-glucosamine(anhydrous)N-Acetylmuramic acid  (cytosol)
   Genes: WP_012149229.1

10. Tetrapeptide L,D-carboxypeptidase (4PCP)
   L-alanine-D-glutamate-meso-2,6-diaminoheptanedioate-D-alanine + H2O => L-alanine-D-glutamate-meso-2,6-diaminoheptanedioate + D-Alanine  (cytosol)
   Genes: WP_012148805.1

11. UDP-N-acetylmuramate:L-alanyl-gamma-D-glutamyl-meso-diaminopimelate ligase (UM3PL)
   L-alanine-D-glutamate-meso-2,6-diaminoheptanedioate + ATP + UDP-N-acetylmuramate => ADP + H+ + Phosphate + UDP-N-acetylmuramoyl-L-alanyl-D-gamma-glutamyl-meso-2,6-diaminopimelate  (cytosol)

12. N-Acetyl-D-glucosamine(anhydrous)N-Acetylmuramyl-tetrapeptide L,D-carboxypeptidase (AGM4PCP)
   N-Acetyl-D-glucosamine(anhydrous)N-Acetylmuramyl-tetrapeptide + H2O => D-Alanine + N-Acetyl-D-glucosamine(anhydrous)N-Acetylmuramyl-tripeptide  (cytosol)
   Genes: WP_012148805.1

13. N-Acetyl-D-glucosamine(anhydrous)N-Acetylmuramyl-tripeptide amidase (AGM3PA)
   N-Acetyl-D-glucosamine(anhydrous)N-Acetylmuramyl-tripeptide + H2O => L-alanine-D-glutamate-meso-2,6-diaminoheptanedioate + N-Acetyl-D-glucosamine(anhydrous)N-Acetylmuramic acid  (cytosol)
   Genes: WP_012149229.1

14. N-Acetyl-D-glucosamine(anhydrous)N-Acetylmuramyl-tripeptide beta -1,4-N-acetylglucosaminidase (AGM3PH)
   N-Acetyl-D-glucosamine(anhydrous)N-Acetylmuramyl-tripeptide + H2O => N-Acetyl-D-glucosamine + 1,6-anhydrous-N-Acetylmuramyl-tripeptide  (cytosol)
   Genes: WP_012149057.1

15. Anhydrous-N-Acetylmuramyl-tripeptide amidase (AM3PA)
   1,6-anhydrous-N-Acetylmuramyl-tripeptide + H2O => L-alanine-D-glutamate-meso-2,6-diaminoheptanedioate + 1,6-anhydrous-N-Acetylmuramate  (cytosol)
   Genes: WP_012149229.1

16. N-Acetyl-D-glucosamine(anhydrous)N-Acetylmuramyl-tetrapeptide beta -1,4-N-acetylglucosaminidase (AGM4PH)
   N-Acetyl-D-glucosamine(anhydrous)N-Acetylmuramyl-tetrapeptide + H2O => N-Acetyl-D-glucosamine + 1,6-anhydrous-N-Acetylmuramyl-tetrapeptide  (cytosol)
   Genes: WP_012149057.1

17. Anhydrous-N-Acetylmuramyl-tetrapeptide amidase (AM4PA)
   1,6-anhydrous-N-Acetylmuramyl-tetrapeptide + H2O => L-alanine-D-glutamate-meso-2,6-diaminoheptanedioate-D-alanine + 1,6-anhydrous-N-Acetylmuramate  (cytosol)
   Genes: WP_012149229.1

18. Anhydrous-N-Acetylmuramyl-tetrapeptide L,D-carboxypeptidase (AM4PCP)
   1,6-anhydrous-N-Acetylmuramyl-tetrapeptide + H2O => D-Alanine + 1,6-anhydrous-N-Acetylmuramyl-tripeptide  (cytosol)
   Genes: WP_012148805.1

19. Murein D,D-endopeptidase (murein4px4p) (periplasm) (MDDEP1pp)
   H2O + Two disacharide linked murein units, tetrapeptide corsslinked tetrapeptide (A2pm->D-ala) (middle of chain) => Two linked disacharide tetrapeptide murein units (uncrosslinked, middle of chain)  (periplasm)

20. Murein lytic transglycosylase (murein4p4p) (periplasm) (MLTGY1pp)
   Two linked disacharide tetrapeptide murein units (uncrosslinked, middle of chain) => 2 N-Acetyl-D-glucosamine(anhydrous)N-Acetylmuramyl-tetrapeptide  (periplasm)
   Genes: WP_012148807.1

21. Murein L,D-endopeptidase (murein3px3p) (periplasm) (MLDEP1pp)
   H2O + Two disacharide linked murein units, tripeptide crosslinked tripeptide (A2pm->A2pm) (middle of chain) => Two linked disacharide tripeptide murein units (uncrosslinked, middle of chain)  (periplasm)
   Genes: WP_012148395.1 or WP_012148687.1 or WP_012148799.1 or WP_012149060.1

22. Murein lytic transglycosylase (murein3p3p) (periplasm) (MLTGY3pp)
   Two linked disacharide tripeptide murein units (uncrosslinked, middle of chain) => 2 N-Acetyl-D-glucosamine(anhydrous)N-Acetylmuramyl-tripeptide  (periplasm)
   Genes: WP_012148807.1

23. GlcNAc-anhMurNAc tripeptide transport in via proton symport (periplasm) (AGM3Pt2pp)
   N-Acetyl-D-glucosamine(anhydrous)N-Acetylmuramyl-tripeptide [periplasm] + H+ [periplasm] => N-Acetyl-D-glucosamine(anhydrous)N-Acetylmuramyl-tripeptide [cytosol] + H+ [cytosol]
   Genes: WP_012148820.1

24. Murein L,D-endopeptidase (murein5px3p) (periplasm) (MLDEP2pp)
   H2O + Two disacharide linked murein units, pentapeptide corsslinked tripeptide (A2pm->A2pm) (middle of chain) => Two linked disacharide pentapeptide and tripeptide murein units (uncrosslinked, middle of chain)  (periplasm)
   Genes: WP_012148395.1 or WP_012148687.1 or WP_012148799.1 or WP_012149060.1

25. Murein lytic transglycosylase (murein4p3p) (periplasm) (MLTGY2pp)
   Two linked disacharide tetrapeptide and tripeptide murein units (uncrosslinked, middle of chain) => N-Acetyl-D-glucosamine(anhydrous)N-Acetylmuramyl-tripeptide + N-Acetyl-D-glucosamine(anhydrous)N-Acetylmuramyl-tetrapeptide  (periplasm)
   Genes: WP_012148807.1